Organism: Vigna angularis

Inferred computationally, by protein orthology, from the curated rice pathway; names of forms and residue numbers follow that pathway's proteins.

Steps:

Step 1: L-glutamine+2-oxaloglutarate+ 2 reduced ferredoxins->2 L-glutamate+2 oxidized ferredoxins
Reaction: 2 a reduced ferredoxin + L-Gln + 2OG → 2 L-Glu + 2 an oxidized ferredoxin
Compartment: plastid stroma
Enzyme or catalyst: LR48_Vigan03g210200, glutamate synthase (ferredoxin) activity (EC 1.4.7.1)
Where:
  L-Gln = L-glutamine zwitterion
  2OG = 2-oxoglutarate(2-)
  L-Glu = L-glutamate(1-)
Follows, from another pathway: Formation of L-Gln from L-Glu in cytosol

Participating genes (1): LR48_Vigan03g210200

Name of the pathway: Glutamate biosynthesis V
Plant Reactome R-VAN-1119420; GO: L-glutamate biosynthetic process (GO:0097054)

Part of: Amino acid biosynthesis